Organism: Aliivibrio fischeri ES114. Proteins placed by automatic annotation (unreviewed entries).

Sub-pathway: D-ribose 5-phosphate from beta-D-ribopyranose
Step 2 of 2: ribokinase (EC 2.7.1.15). Genes: rbsK (VF_1448, Q5E4V3)
  D-ribose + ATP = D-ribose 5-phosphate + ADP + H(+) [RHEA:13697]

Pathway: D-ribose degradation (carbohydrate metabolism) in Aliivibrio fischeri ES114.
